A KEGG organism pathway
Organism: Mycobacterium vicinigordonae (Prokaryotes > Bacteria > Actinomycetota > Mycobacterium)
Projected from a reference pathway through KEGG orthologs, so not all of it need apply to this organism.

[Reactions]
2-Amino-3-carboxymuconate semialdehyde => 2-Aminomuconate semialdehyde. 2-Amino-3-carboxymuconate semialdehyde <=> 2-Aminomuconate semialdehyde + CO2 (R04323, EC 4.1.1.45). Catalysed by aminocarboxymuconate-semialdehyde decarboxylase: H0P51_21090.
3-Hydroxyanthranilate => Cinnavalininate. 2 3-Hydroxyanthranilate + 4 Oxygen <=> Cinnavalininate + 2 Superoxide + 2 Hydrogen peroxide + 2 H+ (R02670, EC 1.11.1.21, 1.11.1.6). Catalysed by catalase: H0P51_04670, H0P51_24440, H0P51_26695; catalase-peroxidase: katG (H0P51_15535).
Indole-3-acetaldehyde => Indole-3-acetate. Indole-3-acetaldehyde + NAD+ + H2O <=> Indole-3-acetate + NADH + H+ (R02678, EC 1.2.1.3). Catalysed by aldehyde dehydrogenase (NAD+): H0P51_01890, H0P51_02700, H0P51_07370, H0P51_09600, H0P51_13710, H0P51_14010, H0P51_19600, H0P51_21470, H0P51_21975, H0P51_23240, H0P51_25135.
(Indol-3-yl)acetamide => Indole-3-acetate. (Indol-3-yl)acetamide + H2O <=> Indole-3-acetate + Ammonia (R03096, EC 3.5.1.4). Catalysed by amidase: H0P51_00765, H0P51_04640, H0P51_10120, H0P51_18530, H0P51_20900.
3-Hydroxykynurenamine => 4,8-Dihydroxyquinoline. 3-Hydroxykynurenamine + Oxygen <=> 4,8-Dihydroxyquinoline + Ammonia + Hydrogen peroxide (R04907, EC 1.4.3.4). Catalysed by monoamine oxidase: H0P51_07015, H0P51_22105, H0P51_27005.
2-Oxoadipate => Glutaryl-CoA. 2-Oxoadipate + CoA + NAD+ <=> Glutaryl-CoA + CO2 + NADH + H+ (R01933, EC 1.2.1.-). Catalysed by dihydrolipoyl dehydrogenase: lpdA (H0P51_04020), lpdA (H0P51_10300).
Glutaryl-CoA => Crotonoyl-CoA. Glutaryl-CoA + Electron-transferring flavoprotein <=> Crotonoyl-CoA + Reduced electron-transferring flavoprotein + CO2 (R02488, EC 1.3.8.6). Catalysed by glutaryl-CoA dehydrogenase: H0P51_02460, H0P51_03620.
Crotonoyl-CoA => (S)-3-Hydroxybutanoyl-CoA. (S)-3-Hydroxybutanoyl-CoA <=> Crotonoyl-CoA + H2O (R03026, EC 4.2.1.17). Catalysed by enoyl-CoA hydratase: H0P51_09075, H0P51_12350, H0P51_22410; 3-hydroxyacyl-CoA dehydrogenase / enoyl-CoA hydratase / 3-hydroxybutyryl-CoA epimerase: H0P51_23960.
(S)-3-Hydroxybutanoyl-CoA => Acetoacetyl-CoA. (S)-3-Hydroxybutanoyl-CoA + NAD+ <=> Acetoacetyl-CoA + NADH + H+ (R01975, EC 1.1.1.35). Catalysed by 3-hydroxyacyl-CoA dehydrogenase / enoyl-CoA hydratase / 3-hydroxybutyryl-CoA epimerase: H0P51_23960.
Acetoacetyl-CoA => Acetyl-CoA. 2 Acetyl-CoA <=> CoA + Acetoacetyl-CoA (R00238, EC 2.3.1.16, 2.3.1.9). Catalysed by acetyl-CoA C-acetyltransferase: H0P51_02865, H0P51_04705, H0P51_07215, H0P51_09560, H0P51_13600, H0P51_14855, H0P51_20030, H0P51_20180, H0P51_20315, H0P51_22390, H0P51_23365, H0P51_23665, H0P51_23965, H0P51_25525, H0P51_28040.
5-Hydroxykynurenamine => 4,6-Dihydroxyquinoline. 5-Hydroxykynurenamine + H2O + Oxygen <=> 4,6-Dihydroxyquinoline + Ammonia + Hydrogen peroxide + H2O (R04908, EC 1.4.3.4). Catalysed by monoamine oxidase: H0P51_07015, H0P51_22105, H0P51_27005.
Serotonin => 5-Hydroxyindoleacetaldehyde. Serotonin + H2O + Oxygen <=> 5-Hydroxyindoleacetaldehyde + Ammonia + Hydrogen peroxide (R02908, EC 1.4.3.4). Catalysed by monoamine oxidase: H0P51_07015, H0P51_22105, H0P51_27005.
5-Hydroxyindoleacetaldehyde => 5-Hydroxyindoleacetate. 5-Hydroxyindoleacetaldehyde + NAD+ + H2O <=> 5-Hydroxyindoleacetate + H+ + NADH (R04903, EC 1.2.1.3). Catalysed by aldehyde dehydrogenase (NAD+): H0P51_01890, H0P51_02700, H0P51_07370, H0P51_09600, H0P51_13710, H0P51_14010, H0P51_19600, H0P51_21470, H0P51_21975, H0P51_23240, H0P51_25135.
Tryptamine => Indole-3-acetaldehyde. Tryptamine + H2O + Oxygen <=> Indole-3-acetaldehyde + Ammonia + Hydrogen peroxide (R02173, EC 1.4.3.4). Catalysed by monoamine oxidase: H0P51_07015, H0P51_22105, H0P51_27005.

The pathway described above: Tryptophan metabolism - Mycobacterium vicinigordonae
KEGG pathway mgor00380
Class: Metabolism > Amino acid metabolism
